Organism: Chryseolinea serpens. Proteins placed by automatic annotation (unreviewed entries).

Sub-pathway: D-xylulose 5-phosphate from L-arabinose (bacterial route)
Step 1 of 3: L-arabinose isomerase (EC 5.3.1.4). Genes: araA (SAMN04488109_2919, A0A1M5QNC1)
  beta-L-arabinopyranose = L-ribulose [RHEA:14821]
Step 2 of 3: ribulokinase (EC 2.7.1.16). Genes: SAMN04488109_2921 (A0A1M5QP40)
  L-ribulose + ATP = L-ribulose 5-phosphate + ADP + H(+) [RHEA:22072]

Pathway: L-arabinose degradation via L-ribulose (carbohydrate degradation) in Chryseolinea serpens.
